Protein biosynthesis > ribosome biogenesis > large ribosomal subunit (LSU) > LSU processome > pre-60S ribosomal subunit nuclear assembly > assembly factor (SMO4)
Oryza sativa Kitaake, MapMan bin assignment (PLAZA 5.0)

Identifier: 17.1.2.2.1.8
Parent bin: Protein biosynthesis > ribosome biogenesis > large ribosomal subunit (LSU) > LSU processome > pre-60S ribosomal subunit nuclear assembly

Genes assigned to this bin (1):
- OsKitaake05g032400
